FMN biosynthesis in Actinopolyspora alba

Class: Cofactor biosynthesis. Proteins placed by automatic annotation (unreviewed entries).

Sub-pathway: FMN from riboflavin (ATP route)
Step 1 of 1: riboflavin kinase (EC 2.7.1.26); FAD synthase (EC 2.7.7.2). Genes: SAMN04487819_10368 (A0A1I1V318)
  riboflavin + ATP = FMN + ADP + H(+) [RHEA:14357]
  FMN + ATP + H(+) = FAD + diphosphate [RHEA:17237]
